Organism: Pseudofulvimonas gallinarii. Proteins placed by automatic annotation (unreviewed entries).

Sub-pathway: 5-aminolevulinate from L-glutamyl-tRNA(Glu)
Step 1 of 2: glutamyl-tRNA reductase (EC 1.2.1.70). Genes: hemA (EDC25_10279, A0A4R3LKJ0)
  (S)-4-amino-5-oxopentanoate + tRNA(Glu) + NADP(+) = L-glutamyl-tRNA(Glu) + NADPH + H(+) [RHEA:12344]
Step 2 of 2: glutamate-1-semialdehyde 2,1-aminomutase (EC 5.4.3.8). Genes: hemL (EDC25_11662, A0A4R3LAD8)
  (S)-4-amino-5-oxopentanoate = 5-aminolevulinate [RHEA:14265]

Sub-pathway: coproporphyrinogen-III from 5-aminolevulinate
Step 1 of 4: porphobilinogen synthase (EC 4.2.1.24). Genes: EDC25_12510 (A0A4S3KVI8)
  2 5-aminolevulinate = porphobilinogen + 2 H2O + H(+) [RHEA:24064]
Step 2 of 4: hydroxymethylbilane synthase (EC 2.5.1.61). Genes: hemC (EDC25_10714, A0A4S3L0U6)
  4 porphobilinogen + H2O = hydroxymethylbilane + 4 NH4(+) [RHEA:13185]
Step 4 of 4: uroporphyrinogen decarboxylase (EC 4.1.1.37). Genes: hemE (EDC25_10572, A0A4R3LHK9)
  uroporphyrinogen III + 4 H(+) = coproporphyrinogen III + 4 CO2 [RHEA:19865]

Sub-pathway: protoporphyrinogen-IX from coproporphyrinogen-III (AdoMet route)
Step 1 of 1: coproporphyrinogen dehydrogenase (EC 1.3.98.3). Genes: EDC25_13126 (A0A4S3KTH1)
  coproporphyrinogen III + 2 S-adenosyl-L-methionine = protoporphyrinogen IX + 2 5'-deoxyadenosine + 2 L-methionine + 2 CO2 [RHEA:15425]

Sub-pathway: protoporphyrinogen-IX from coproporphyrinogen-III (O2 route)
Step 1 of 1: coproporphyrinogen oxidase (EC 1.3.3.3). Genes: hemF (EDC25_10360, A0A4R3LJ69)
  coproporphyrinogen III + O2 + 2 H(+) = protoporphyrinogen IX + 2 CO2 + 2 H2O [RHEA:18257]

Sub-pathway: protoporphyrin-IX from protoporphyrinogen-IX
Step 1 of 1. Genes: EDC25_1127 (A0A4S3KUB4)
  protoporphyrinogen IX + 3 A = protoporphyrin IX + 3 AH2 [RHEA:62000]

Pathway: protoporphyrin-IX biosynthesis (porphyrin-containing compound metabolism) in Pseudofulvimonas gallinarii.
